Sulfurovum sp. ST-29

Carbohydrate-active enzymes of this genome, by CAZy family (locus or protein name [GenBank protein]).
Taxonomy ID: 3400154
Lineage: cellular organisms; Bacteria; Pseudomonadati; Campylobacterota; Epsilonproteobacteria; Campylobacterales; Sulfurovaceae; Sulfurovum; unclassified Sulfurovum
Glycoside Hydrolases (GH) in 5 proteins; GlycosylTransferases (GT) in 27 proteins; Carbohydrate Esterases (CE) in 3 proteins; Carbohydrate-Binding Modules (CBM) in 2 proteins

GH3 (1): ACM669_08945 [XPA52586.1]
GH9 (1): ACM669_07630 [XPA52337.1]
GH20 (1): ACM669_09755 [XPA52743.1]
GH23 (1): ACM669_05605 [XPA54052.1]
GH103 (1): ACM669_06610 [XPA52144.1]
GT2 (5): ACM669_03980 [XPA53736.1]; ACM669_03990 [XPA53738.1]; ACM669_00160 [XPA53017.1]; ACM669_09265 [XPA52649.1]; ACM669_01655 [XPA53296.1]
GT4 (14): ACM669_10485 [XPA52875.1]; ACM669_02430 [XPA53446.1]; ACM669_00175 [XPA53020.1]; ACM669_00245 [XPA53034.1]; ACM669_04010 [XPA53742.1]; ACM669_04030 [XPA53746.1]; ACM669_10480 [XPA52874.1]; ACM669_02415 [XPA53443.1]; ACM669_03995 [XPA53739.1]; ACM669_02435 [XPA53447.1]; ACM669_00225 [XPA53030.1]; ACM669_04035 [XPA53747.1]; ACM669_02405 [XPA53441.1]; ACM669_00195 [XPA53024.1]
GT19 (1): ACM669_06225 (LpxB) [XPA52067.1]
GT26 (1): ACM669_00250 [XPA53035.1]
GT28 (1): ACM669_09420 [XPA52679.1]
GT30 (1): ACM669_09340 (WaaA) [XPA52664.1]
GT51 (1): ACM669_09390 [XPA54086.1]
GT66 (1): ACM669_10465 [XPA52872.1]
GT119 (2): ACM669_09425 [XPA52680.1]; ACM669_07115 [XPA52238.1]
CE4 (1): ACM669_02410 [XPA53442.1]
CE9 (1): ACM669_01095 (NagA) [XPA54054.1]
CE11 (1): ACM669_02260 (LpxC) [XPA53414.1]
CBM50+CBM50 (1): ACM669_08005 [XPA52409.1]
CBM50+CBM50+CBM50 (1): ACM669_00605 [XPA53096.1]